EMBL GEMs Roseibaca calidilacus HL 91: Cysteine Metabolism
Organism: Roseibaca calidilacus HL 91
10 reactions and 21 genes.
The model file names no subsystems; reactions are grouped by the subsystem or pathway that their identifiers have in BiGG, VMH, KEGG or MetaCyc, so a group may be only a fragment of its pathway.

1. Alanyl aminopeptidase (cys-gly) (AMPTASECG), EC 3.4.13.18
   Cys-Gly + H2O => L-Cysteine + Glycine  (cytosol)
   Genes: WP_072246184.1 or WP_072246493.1 or WP_082700249.1

2. Cysteine Desulfhydrase (CYSDS), EC 4.4.1.8
   L-Cysteine + H2O => Hydrogen sulfide + Ammonium + Pyruvate  (cytosol)
   Genes: WP_082700030.1

3. Cysteine synthase (CYSS), EC 2.5.1.65
   O-Acetyl-L-serine + Hydrogen sulfide => Acetate + L-Cysteine + H+  (cytosol)
   Genes: WP_072245883.1 or WP_072245960.1

4. Sulfate adenyltransferase (SADT2), EC 2.7.7.4
   ATP + GTP + H2O + Sulfate => Adenosine 5'-phosphosulfate + GDP + Phosphate + Diphosphate  (cytosol)
   Genes: WP_072244306.1 or (WP_072245412.1 and WP_072245413.1)

5. Adenylyl-sulfate kinase (ADSK), EC 2.7.1.25
   Adenosine 5'-phosphosulfate + ATP => ADP + H+ + 3'-Phosphoadenylyl sulfate  (cytosol)
   Genes: WP_072246272.1

6. Phosphoadenylyl-sulfate reductase (thioredoxin) (PAPSR), EC 1.8.4.8
   3'-Phosphoadenylyl sulfate + Reduced thioredoxin => 2 H+ + Adenosine 3',5'-bisphosphate + Sulfite + Oxidized thioredoxin  (cytosol)
   Genes: WP_072244269.1 or WP_072246744.1 or WP_072247143.1

7. 3',5'-bisphosphate nucleotidase (BPNT), EC 3.1.3.7
   H2O + Adenosine 3',5'-bisphosphate => AMP + Phosphate  (cytosol)
   Genes: WP_072246414.1 or WP_072246613.1 or WP_072247035.1

8. Phosphoadenylyl-sulfate reductase (glutaredoxin) (PAPSR2), EC 1.8.4.8
   Glutaredoxin (reduced) + 3'-Phosphoadenylyl sulfate => Glutaredoxin (oxidized) + 2 H+ + Adenosine 3',5'-bisphosphate + Sulfite  (cytosol)
   Genes: WP_072244231.1 or WP_072246560.1

9. Serine O-acetyltransferase (SERAT), EC 2.3.1.30
   Acetyl-CoA + L-Serine <=> O-Acetyl-L-serine + Coenzyme A  (cytosol)
   Genes: WP_072246164.1 or WP_072247562.1

10. O-acetyl-L-serine sulfhydrylase (SLCYSS), EC 2.5.1.47
   O-Acetyl-L-serine + Thiosulfate => Acetate + S-Sulfo-L-cysteine  (cytosol)
   Genes: WP_072246353.1

Genes: WP_072246272.1, WP_072246184.1, WP_072246493.1, WP_082700249.1, WP_072246414.1, WP_072246613.1, WP_072247035.1, WP_082700030.1, WP_072245883.1, WP_072245960.1, WP_072244269.1, WP_072246744.1, WP_072247143.1, WP_072244231.1, WP_072246560.1, WP_072244306.1, WP_072245412.1, WP_072245413.1, WP_072246164.1, WP_072247562.1, WP_072246353.1